# Solute transport > carrier-mediated transport > BART superfamily > AEC family

Organism: Ananas comosus
Source: MapMan bin assignment (PLAZA 5.0)

Solute transport > carrier-mediated transport > BART superfamily > AEC family > auxin efflux transporter (PIN) (12):
Aco002898 Aco004588 Aco005710 Aco011298 Aco013144 Aco017386 Aco024262 Aco026216 LOC109717375 LOC109718422 LOC109718822 LOC109720213

Solute transport > carrier-mediated transport > BART superfamily > AEC family > auxin transporter (PILS) (8):
- Aco000734
- Aco007145
- Aco011923
- Aco012663
- Aco024698
- LOC109709518 (protein PIN-LIKES 6-like)
- LOC109710455 (protein PIN-LIKES 2-like)
- LOC109727669 (protein PIN-LIKES 7-like)

Identifier: 24.2.5.2
Parent bin: Solute transport > carrier-mediated transport > BART superfamily
Child terms with annotated genes: Solute transport > carrier-mediated transport > BART superfamily > AEC family > auxin efflux transporter (PIN) (12); Solute transport > carrier-mediated transport > BART superfamily > AEC family > auxin transporter (PILS) (8)
